L-tyrosine biosynthesis in Salicibibacter cibarius

Class: Amino-acid biosynthesis. Proteins placed by automatic annotation (unreviewed entries).

Sub-pathway: (4-hydroxyphenyl)pyruvate from prephenate (NAD(+) route)
Step 1 of 1: prephenate dehydrogenase (EC 1.3.1.12). Genes: HUG15_10970 (A0A7T7CBM5)
  prephenate + NAD(+) = 3-(4-hydroxyphenyl)pyruvate + CO2 + NADH [RHEA:13869]
